Organism: Panicum virgatum
Source: PlantRegMap (part 5 of 13)

Genes with the motif in their promoter, continued:
Pavir.3NG158300, Pavir.3NG158400, Pavir.3NG160700, Pavir.3NG160900, Pavir.3NG161100, Pavir.3NG162300, Pavir.3NG162500, Pavir.3NG162700, Pavir.3NG162800, Pavir.3NG163400, Pavir.3NG163900, Pavir.3NG164300, Pavir.3NG167400, Pavir.3NG168600, Pavir.3NG169200, Pavir.3NG169300, Pavir.3NG169800, Pavir.3NG171700, Pavir.3NG172100, Pavir.3NG172800, Pavir.3NG173000, Pavir.3NG173100, Pavir.3NG173200, Pavir.3NG174500, Pavir.3NG176100,
Pavir.3NG176700, Pavir.3NG176800, Pavir.3NG177500, Pavir.3NG177700, Pavir.3NG179000, Pavir.3NG179100, Pavir.3NG179300, Pavir.3NG180700, Pavir.3NG181000, Pavir.3NG181900, Pavir.3NG183000, Pavir.3NG183800, Pavir.3NG185400, Pavir.3NG185500, Pavir.3NG185600, Pavir.3NG186100, Pavir.3NG186300, Pavir.3NG187000, Pavir.3NG187400, Pavir.3NG187500, Pavir.3NG188400, Pavir.3NG189900, Pavir.3NG190100, Pavir.3NG190300, Pavir.3NG190900,
Pavir.3NG192700, Pavir.3NG192900, Pavir.3NG193400, Pavir.3NG195000, Pavir.3NG195400, Pavir.3NG195500, Pavir.3NG195600, Pavir.3NG196500, Pavir.3NG197200, Pavir.3NG197400, Pavir.3NG198000, Pavir.3NG198400, Pavir.3NG198700, Pavir.3NG198800, Pavir.3NG199500, Pavir.3NG201200, Pavir.3NG201700, Pavir.3NG202700, Pavir.3NG202800, Pavir.3NG203500, Pavir.3NG203600, Pavir.3NG204700, Pavir.3NG204800, Pavir.3NG205600, Pavir.3NG206000,
Pavir.3NG206500, Pavir.3NG206600, Pavir.3NG206800, Pavir.3NG208300, Pavir.3NG208400, Pavir.3NG208700, Pavir.3NG208800, Pavir.3NG208900, Pavir.3NG209100, Pavir.3NG209700, Pavir.3NG210100, Pavir.3NG211000, Pavir.3NG211700, Pavir.3NG211800, Pavir.3NG211900, Pavir.3NG212300, Pavir.3NG212400, Pavir.3NG213000, Pavir.3NG213100, Pavir.3NG213700, Pavir.3NG214000, Pavir.3NG214200, Pavir.3NG214300, Pavir.3NG214400, Pavir.3NG215400,
Pavir.3NG215600, Pavir.3NG215900, Pavir.3NG216600, Pavir.3NG217100, Pavir.3NG217200, Pavir.3NG217500, Pavir.3NG217800, Pavir.3NG218000, Pavir.3NG218400, Pavir.3NG219500, Pavir.3NG219600, Pavir.3NG219800, Pavir.3NG221000, Pavir.3NG222200, Pavir.3NG223900, Pavir.3NG224700, Pavir.3NG224800, Pavir.3NG225500, Pavir.3NG225800, Pavir.3NG225900, Pavir.3NG226000, Pavir.3NG226500, Pavir.3NG226600, Pavir.3NG226800, Pavir.3NG227900,
Pavir.3NG228100, Pavir.3NG228200, Pavir.3NG228300, Pavir.3NG228700, Pavir.3NG229600, Pavir.3NG229700, Pavir.3NG229800, Pavir.3NG230400, Pavir.3NG230500, Pavir.3NG230700, Pavir.3NG230900, Pavir.3NG231200, Pavir.3NG232100, Pavir.3NG232200, Pavir.3NG232800, Pavir.3NG233100, Pavir.3NG233300, Pavir.3NG234100, Pavir.3NG234500, Pavir.3NG234700, Pavir.3NG235300, Pavir.3NG235400, Pavir.3NG235800, Pavir.3NG235900, Pavir.3NG237200,
Pavir.3NG237800, Pavir.3NG238200, Pavir.3NG238300, Pavir.3NG238900, Pavir.3NG239200, Pavir.3NG239400, Pavir.3NG239500, Pavir.3NG239600, Pavir.3NG239700, Pavir.3NG239800, Pavir.3NG239900, Pavir.3NG240000, Pavir.3NG240300, Pavir.3NG240400, Pavir.3NG241100, Pavir.3NG241200, Pavir.3NG241500, Pavir.3NG241800, Pavir.3NG242000, Pavir.3NG242300, Pavir.3NG243400, Pavir.3NG244400, Pavir.3NG244500, Pavir.3NG244700, Pavir.3NG245400,
Pavir.3NG246000, Pavir.3NG246300, Pavir.3NG247200, Pavir.3NG247800, Pavir.3NG248400, Pavir.3NG248600, Pavir.3NG249500, Pavir.3NG253200, Pavir.3NG253500, Pavir.3NG253800, Pavir.3NG253900, Pavir.3NG254300, Pavir.3NG255100, Pavir.3NG255500, Pavir.3NG255700, Pavir.3NG256900, Pavir.3NG257900, Pavir.3NG258100, Pavir.3NG258300, Pavir.3NG258800, Pavir.3NG258900, Pavir.3NG259000, Pavir.3NG259300, Pavir.3NG260100, Pavir.3NG260900,
Pavir.3NG261800, Pavir.3NG262000, Pavir.3NG263000, Pavir.3NG263100, Pavir.3NG263300, Pavir.3NG263600, Pavir.3NG263700, Pavir.3NG263800, Pavir.3NG263900, Pavir.3NG264400, Pavir.3NG264600, Pavir.3NG265000, Pavir.3NG266000, Pavir.3NG266600, Pavir.3NG267500, Pavir.3NG267900, Pavir.3NG269100, Pavir.3NG269600, Pavir.3NG270000, Pavir.3NG270100, Pavir.3NG270300, Pavir.3NG270800, Pavir.3NG271600, Pavir.3NG272500, Pavir.3NG272700,
Pavir.3NG272800, Pavir.3NG273200, Pavir.3NG273700, Pavir.3NG273900, Pavir.3NG275100, Pavir.3NG275200, Pavir.3NG275900, Pavir.3NG276100, Pavir.3NG276400, Pavir.3NG276500, Pavir.3NG276700, Pavir.3NG277000, Pavir.3NG277100, Pavir.3NG277500, Pavir.3NG278300, Pavir.3NG278600, Pavir.3NG278800, Pavir.3NG278900, Pavir.3NG279400, Pavir.3NG279900, Pavir.3NG280100, Pavir.3NG280200, Pavir.3NG280700, Pavir.3NG280900, Pavir.3NG281600,
Pavir.3NG281700, Pavir.3NG281900, Pavir.3NG282700, Pavir.3NG282800, Pavir.3NG282900, Pavir.3NG283100, Pavir.3NG283500, Pavir.3NG284100, Pavir.3NG284300, Pavir.3NG284600, Pavir.3NG285400, Pavir.3NG285500, Pavir.3NG285600, Pavir.3NG286200, Pavir.3NG286500, Pavir.3NG286600, Pavir.3NG286700, Pavir.3NG287300, Pavir.3NG287500, Pavir.3NG287600, Pavir.3NG287700, Pavir.3NG288300, Pavir.3NG288600, Pavir.3NG288800, Pavir.3NG289100,
Pavir.3NG289200, Pavir.3NG289400, Pavir.3NG290200, Pavir.3NG290600, Pavir.3NG291000, Pavir.3NG291200, Pavir.3NG291400, Pavir.3NG291700, Pavir.3NG292300, Pavir.3NG293200, Pavir.3NG293300, Pavir.3NG293600, Pavir.3NG293900, Pavir.3NG294500, Pavir.3NG294600, Pavir.3NG297200, Pavir.3NG298300, Pavir.3NG298700, Pavir.3NG298900, Pavir.3NG300300, Pavir.3NG300600, Pavir.3NG301700, Pavir.3NG301800, Pavir.3NG302800, Pavir.3NG303200,
Pavir.3NG305300, Pavir.3NG305700, Pavir.3NG305800, Pavir.3NG305900, Pavir.3NG306000, Pavir.3NG306200, Pavir.3NG306600, Pavir.3NG307300, Pavir.3NG307600, Pavir.3NG308600, Pavir.3NG309400, Pavir.3NG309600, Pavir.3NG310200, Pavir.3NG310500, Pavir.3NG311400, Pavir.3NG311800, Pavir.3NG312400, Pavir.3NG312800, Pavir.3NG313600, Pavir.3NG314300, Pavir.3NG314400, Pavir.3NG314500, Pavir.3NG314600, Pavir.3NG315100, Pavir.3NG316000,
Pavir.3NG316400, Pavir.3NG316700, Pavir.3NG317100, Pavir.3NG317200, Pavir.3NG317500, Pavir.3NG318800, Pavir.3NG318900, Pavir.3NG319100, Pavir.3NG319300, Pavir.3NG319500, Pavir.3NG319600, Pavir.3NG320500, Pavir.3NG320600, Pavir.3NG321100, Pavir.3NG321200, Pavir.3NG321700, Pavir.3NG322400, Pavir.3NG325400, Pavir.3NG325700, Pavir.3NG325900, Pavir.3NG326000, Pavir.3NG326700, Pavir.3NG327600, Pavir.3NG328700, Pavir.3NG328800,
Pavir.4KG001100, Pavir.4KG002800, Pavir.4KG003000, Pavir.4KG004100, Pavir.4KG004200, Pavir.4KG005500, Pavir.4KG007300, Pavir.4KG007600, Pavir.4KG008100, Pavir.4KG009700, Pavir.4KG010400, Pavir.4KG010500, Pavir.4KG011000, Pavir.4KG011100, Pavir.4KG011200, Pavir.4KG011300, Pavir.4KG011500, Pavir.4KG011700, Pavir.4KG012000, Pavir.4KG012400, Pavir.4KG013100, Pavir.4KG013300, Pavir.4KG014500, Pavir.4KG014600, Pavir.4KG016100,
Pavir.4KG017100, Pavir.4KG018000, Pavir.4KG018300, Pavir.4KG019000, Pavir.4KG019500, Pavir.4KG020100, Pavir.4KG020200, Pavir.4KG020700, Pavir.4KG020800, Pavir.4KG022400, Pavir.4KG022500, Pavir.4KG022600, Pavir.4KG022700, Pavir.4KG022800, Pavir.4KG023600, Pavir.4KG023700, Pavir.4KG024100, Pavir.4KG024800, Pavir.4KG025100, Pavir.4KG026100, Pavir.4KG026500, Pavir.4KG026800, Pavir.4KG027500, Pavir.4KG027700, Pavir.4KG027800,
Pavir.4KG028900, Pavir.4KG029300, Pavir.4KG030200, Pavir.4KG030500, Pavir.4KG031300, Pavir.4KG031400, Pavir.4KG031700, Pavir.4KG031800, Pavir.4KG032100, Pavir.4KG032300, Pavir.4KG034100, Pavir.4KG034200, Pavir.4KG034300, Pavir.4KG034900, Pavir.4KG036000, Pavir.4KG036900, Pavir.4KG037600, Pavir.4KG037800, Pavir.4KG039200, Pavir.4KG039500, Pavir.4KG040600, Pavir.4KG040700, Pavir.4KG040800, Pavir.4KG041100, Pavir.4KG041300,
Pavir.4KG041500, Pavir.4KG041800, Pavir.4KG043100, Pavir.4KG043600, Pavir.4KG044000, Pavir.4KG044200, Pavir.4KG044700, Pavir.4KG044800, Pavir.4KG045300, Pavir.4KG046200, Pavir.4KG046300, Pavir.4KG047000, Pavir.4KG047500, Pavir.4KG047600, Pavir.4KG048800, Pavir.4KG048900, Pavir.4KG050100, Pavir.4KG050400, Pavir.4KG051300, Pavir.4KG051600, Pavir.4KG051700, Pavir.4KG052000, Pavir.4KG053900, Pavir.4KG054000, Pavir.4KG054200,
Pavir.4KG054500, Pavir.4KG054800, Pavir.4KG055600, Pavir.4KG056100, Pavir.4KG056800, Pavir.4KG056900, Pavir.4KG057000, Pavir.4KG057300, Pavir.4KG057400, Pavir.4KG057600, Pavir.4KG058300, Pavir.4KG059500, Pavir.4KG061100, Pavir.4KG061500, Pavir.4KG062100, Pavir.4KG063000, Pavir.4KG063100, Pavir.4KG063700, Pavir.4KG063800, Pavir.4KG064000, Pavir.4KG064900, Pavir.4KG065900, Pavir.4KG066400, Pavir.4KG067200, Pavir.4KG067300,
Pavir.4KG067600, Pavir.4KG067800, Pavir.4KG068100, Pavir.4KG068500, Pavir.4KG068700, Pavir.4KG068900, Pavir.4KG069700, Pavir.4KG069800, Pavir.4KG070200, Pavir.4KG070300, Pavir.4KG070600, Pavir.4KG071000, Pavir.4KG071200, Pavir.4KG071300, Pavir.4KG071800, Pavir.4KG071900, Pavir.4KG072000, Pavir.4KG072400, Pavir.4KG074200, Pavir.4KG074400, Pavir.4KG075000, Pavir.4KG077000, Pavir.4KG077200, Pavir.4KG077300, Pavir.4KG077700,
Pavir.4KG077900, Pavir.4KG078300, Pavir.4KG078600, Pavir.4KG079300, Pavir.4KG079800, Pavir.4KG079900, Pavir.4KG080200, Pavir.4KG080300, Pavir.4KG080900, Pavir.4KG081400, Pavir.4KG081500, Pavir.4KG081900, Pavir.4KG082200, Pavir.4KG083300, Pavir.4KG083400, Pavir.4KG083500, Pavir.4KG083800, Pavir.4KG084100, Pavir.4KG084300, Pavir.4KG084400, Pavir.4KG084500, Pavir.4KG084600, Pavir.4KG084900, Pavir.4KG085200, Pavir.4KG085800,
Pavir.4KG087600, Pavir.4KG087900, Pavir.4KG088300, Pavir.4KG089300, Pavir.4KG089800, Pavir.4KG090000, Pavir.4KG090200, Pavir.4KG091300, Pavir.4KG091400, Pavir.4KG092100, Pavir.4KG092200, Pavir.4KG092300, Pavir.4KG092600, Pavir.4KG092700, Pavir.4KG092900, Pavir.4KG093200, Pavir.4KG093300, Pavir.4KG093400, Pavir.4KG093900, Pavir.4KG094300, Pavir.4KG094400, Pavir.4KG094600, Pavir.4KG094800, Pavir.4KG094900, Pavir.4KG095100,
Pavir.4KG096500, Pavir.4KG097000, Pavir.4KG097100, Pavir.4KG097200, Pavir.4KG097500, Pavir.4KG097600, Pavir.4KG098500, Pavir.4KG098700, Pavir.4KG099000, Pavir.4KG099500, Pavir.4KG099600, Pavir.4KG100800, Pavir.4KG101000, Pavir.4KG101200, Pavir.4KG102100, Pavir.4KG102200, Pavir.4KG102300, Pavir.4KG104100, Pavir.4KG104900, Pavir.4KG105600, Pavir.4KG106600, Pavir.4KG106800, Pavir.4KG107200, Pavir.4KG107400, Pavir.4KG107600,
Pavir.4KG109300, Pavir.4KG109700, Pavir.4KG109800, Pavir.4KG110000, Pavir.4KG110200, Pavir.4KG110500, Pavir.4KG110900, Pavir.4KG113000, Pavir.4KG113300, Pavir.4KG113500, Pavir.4KG113600, Pavir.4KG114200, Pavir.4KG115100, Pavir.4KG116000, Pavir.4KG117600, Pavir.4KG117800, Pavir.4KG118400, Pavir.4KG118500, Pavir.4KG118800, Pavir.4KG119000, Pavir.4KG119200, Pavir.4KG119300, Pavir.4KG119600, Pavir.4KG120800, Pavir.4KG121300,
Pavir.4KG121400, Pavir.4KG122300, Pavir.4KG122800, Pavir.4KG124800, Pavir.4KG127600, Pavir.4KG128400, Pavir.4KG128800, Pavir.4KG129700, Pavir.4KG130100, Pavir.4KG130200, Pavir.4KG130800, Pavir.4KG133300, Pavir.4KG133800, Pavir.4KG134100, Pavir.4KG135400, Pavir.4KG135800, Pavir.4KG135900, Pavir.4KG136100, Pavir.4KG136600, Pavir.4KG137300, Pavir.4KG138100, Pavir.4KG138200, Pavir.4KG138500, Pavir.4KG138900, Pavir.4KG139000,
Pavir.4KG139900, Pavir.4KG140000, Pavir.4KG140200, Pavir.4KG140400, Pavir.4KG141000, Pavir.4KG141400, Pavir.4KG143200, Pavir.4KG143600, Pavir.4KG144100, Pavir.4KG144400, Pavir.4KG145600, Pavir.4KG146100, Pavir.4KG146500, Pavir.4KG148400, Pavir.4KG149900, Pavir.4KG150300, Pavir.4KG150700, Pavir.4KG151800, Pavir.4KG151900, Pavir.4KG152400, Pavir.4KG152600, Pavir.4KG152800, Pavir.4KG153100, Pavir.4KG153400, Pavir.4KG153500,
Pavir.4KG153800, Pavir.4KG154000, Pavir.4KG154100, Pavir.4KG154800, Pavir.4KG155300, Pavir.4KG155800, Pavir.4KG156000, Pavir.4KG157900, Pavir.4KG158300, Pavir.4KG158900, Pavir.4KG159100, Pavir.4KG159800, Pavir.4KG160000, Pavir.4KG160600, Pavir.4KG160700, Pavir.4KG161100, Pavir.4KG161300, Pavir.4KG161600, Pavir.4KG162000, Pavir.4KG162500, Pavir.4KG162800, Pavir.4KG163300, Pavir.4KG164500, Pavir.4KG165000, Pavir.4KG165100,
Pavir.4KG165200, Pavir.4KG165800, Pavir.4KG167100, Pavir.4KG167900, Pavir.4KG168300, Pavir.4KG168800, Pavir.4KG169300, Pavir.4KG169700, Pavir.4KG170000, Pavir.4KG170600, Pavir.4KG170700, Pavir.4KG171100, Pavir.4KG171400, Pavir.4KG171600, Pavir.4KG172000, Pavir.4KG172100, Pavir.4KG172200, Pavir.4KG172400, Pavir.4KG172500, Pavir.4KG172600, Pavir.4KG173000, Pavir.4KG173700, Pavir.4KG175300, Pavir.4KG175400, Pavir.4KG175500,
Pavir.4KG175700, Pavir.4KG175800, Pavir.4KG177000, Pavir.4KG177300, Pavir.4KG177600, Pavir.4KG177700, Pavir.4KG178000, Pavir.4KG178100, Pavir.4KG178200, Pavir.4KG179000, Pavir.4KG179200, Pavir.4KG179300, Pavir.4KG179800, Pavir.4KG180400, Pavir.4KG181000, Pavir.4KG181300, Pavir.4KG182200, Pavir.4KG182300, Pavir.4KG182700, Pavir.4KG183700, Pavir.4KG184100, Pavir.4KG184900, Pavir.4KG185500, Pavir.4KG188900, Pavir.4KG189100,
Pavir.4KG189200, Pavir.4KG189600, Pavir.4KG189900, Pavir.4KG190200, Pavir.4KG191400, Pavir.4KG191500, Pavir.4KG192600, Pavir.4KG192700, Pavir.4KG193200, Pavir.4KG193600, Pavir.4KG194700, Pavir.4KG194900, Pavir.4KG195400, Pavir.4KG195500, Pavir.4KG195600, Pavir.4KG195900, Pavir.4KG196000, Pavir.4KG196900, Pavir.4KG198400, Pavir.4KG198600, Pavir.4KG199300, Pavir.4KG199400, Pavir.4KG199500, Pavir.4KG200400, Pavir.4KG201800,
Pavir.4KG202700, Pavir.4KG203300, Pavir.4KG203700, Pavir.4KG204300, Pavir.4KG204700, Pavir.4KG205000, Pavir.4KG205600, Pavir.4KG205700, Pavir.4KG205800, Pavir.4KG205900, Pavir.4KG206200, Pavir.4KG207000, Pavir.4KG207600, Pavir.4KG208900, Pavir.4KG210300, Pavir.4KG211300, Pavir.4KG213700, Pavir.4KG213800, Pavir.4KG214100, Pavir.4KG214300, Pavir.4KG214800, Pavir.4KG215100, Pavir.4KG215200, Pavir.4KG215500, Pavir.4KG215900,
Pavir.4KG216300, Pavir.4KG216500, Pavir.4KG216800, Pavir.4KG217100, Pavir.4KG217200, Pavir.4KG217900, Pavir.4KG218100, Pavir.4KG218300, Pavir.4KG218500, Pavir.4KG218600, Pavir.4KG218700, Pavir.4KG220700, Pavir.4KG221300, Pavir.4KG221600, Pavir.4KG221900, Pavir.4KG222200, Pavir.4KG222600, Pavir.4KG222700, Pavir.4KG222900, Pavir.4KG223500, Pavir.4KG223700, Pavir.4KG224000, Pavir.4KG224700, Pavir.4KG225100, Pavir.4KG225700,
Pavir.4KG225800, Pavir.4KG226200, Pavir.4KG226300, Pavir.4KG227400, Pavir.4KG227600, Pavir.4KG228300, Pavir.4KG228500, Pavir.4KG228600, Pavir.4KG229700, Pavir.4KG230500, Pavir.4KG231400, Pavir.4KG231500, Pavir.4KG231900, Pavir.4KG232000, Pavir.4KG232400, Pavir.4KG232800, Pavir.4KG234200, Pavir.4KG234400, Pavir.4KG235000, Pavir.4KG235100, Pavir.4KG235300, Pavir.4KG235800, Pavir.4KG236000, Pavir.4KG237000, Pavir.4KG238000,
Pavir.4KG239300, Pavir.4KG239600, Pavir.4KG240600, Pavir.4KG241100, Pavir.4KG241700, Pavir.4KG241900, Pavir.4KG242000, Pavir.4KG242500, Pavir.4KG243200, Pavir.4KG243300, Pavir.4KG243800, Pavir.4KG244500, Pavir.4KG244600, Pavir.4KG245100, Pavir.4KG245300, Pavir.4KG245900, Pavir.4KG246400, Pavir.4KG247600, Pavir.4KG247900, Pavir.4KG248100, Pavir.4KG248200, Pavir.4KG248300, Pavir.4KG248600, Pavir.4KG248800, Pavir.4KG249000,
Pavir.4KG249600, Pavir.4KG250300, Pavir.4KG250700, Pavir.4KG251100, Pavir.4KG251800, Pavir.4KG252000, Pavir.4KG253000, Pavir.4KG253200, Pavir.4KG253300, Pavir.4KG253500, Pavir.4KG254000, Pavir.4KG254300, Pavir.4KG254700, Pavir.4KG254800, Pavir.4KG254900, Pavir.4KG255000, Pavir.4KG256300, Pavir.4KG257900, Pavir.4KG258000, Pavir.4KG258300, Pavir.4KG259600, Pavir.4KG260100, Pavir.4KG260700, Pavir.4KG260800, Pavir.4KG261000,
Pavir.4KG261600, Pavir.4KG261800, Pavir.4KG263200, Pavir.4KG263300, Pavir.4KG263900, Pavir.4KG264200, Pavir.4KG264300, Pavir.4KG265300, Pavir.4KG265400, Pavir.4KG266100, Pavir.4KG266500, Pavir.4KG266600, Pavir.4KG266800, Pavir.4KG267100, Pavir.4KG267700, Pavir.4KG268100, Pavir.4KG268300, Pavir.4KG268800, Pavir.4KG269200, Pavir.4KG269400, Pavir.4KG269800, Pavir.4KG270000, Pavir.4KG271000, Pavir.4KG271300, Pavir.4KG271400,
Pavir.4KG271700, Pavir.4KG272200, Pavir.4KG272400, Pavir.4KG272500, Pavir.4KG273300, Pavir.4KG274600, Pavir.4KG275100, Pavir.4KG275200, Pavir.4KG275300, Pavir.4KG275400, Pavir.4KG277200, Pavir.4KG277500, Pavir.4KG278100, Pavir.4KG279000, Pavir.4KG279200, Pavir.4KG279700, Pavir.4KG280000, Pavir.4KG280500, Pavir.4KG280900, Pavir.4KG281100, Pavir.4KG281700, Pavir.4KG281900, Pavir.4KG282100, Pavir.4KG282400, Pavir.4KG282500,
Pavir.4KG284600, Pavir.4KG284900, Pavir.4KG285300, Pavir.4KG286500, Pavir.4KG287700, Pavir.4KG290700, Pavir.4KG291000, Pavir.4KG293000, Pavir.4KG293600, Pavir.4KG294800, Pavir.4KG296400, Pavir.4KG298100, Pavir.4KG298200, Pavir.4KG299000, Pavir.4KG299300, Pavir.4KG299700, Pavir.4KG300000, Pavir.4KG300300, Pavir.4KG301100, Pavir.4KG301800, Pavir.4KG302700, Pavir.4KG304800, Pavir.4KG305200, Pavir.4KG305400, Pavir.4KG306400,
Pavir.4KG306500, Pavir.4KG307000, Pavir.4KG307300, Pavir.4KG307900, Pavir.4KG308300, Pavir.4KG309300, Pavir.4KG309400, Pavir.4KG309500, Pavir.4KG309600, Pavir.4KG309700, Pavir.4KG310200, Pavir.4KG311000, Pavir.4KG311200, Pavir.4KG311600, Pavir.4KG311700, Pavir.4KG312000, Pavir.4KG312300, Pavir.4KG313100, Pavir.4KG313600, Pavir.4KG314400, Pavir.4KG314500, Pavir.4KG315700, Pavir.4KG316400, Pavir.4KG316600, Pavir.4KG316800,
Pavir.4KG317100, Pavir.4KG317300, Pavir.4KG317600, Pavir.4KG317800, Pavir.4KG318600, Pavir.4KG318800, Pavir.4KG319300, Pavir.4KG319900, Pavir.4KG320400, Pavir.4KG320700, Pavir.4KG321300, Pavir.4KG321400, Pavir.4KG322000, Pavir.4KG323900, Pavir.4KG324000, Pavir.4KG325000, Pavir.4KG325900, Pavir.4KG326200, Pavir.4KG326300, Pavir.4KG326700, Pavir.4KG327000, Pavir.4KG327200, Pavir.4KG327300, Pavir.4KG327600, Pavir.4KG328000,
Pavir.4KG328300, Pavir.4KG328500, Pavir.4KG329200, Pavir.4KG329400, Pavir.4KG329700, Pavir.4KG330000, Pavir.4KG330300, Pavir.4KG330400, Pavir.4KG331500, Pavir.4KG331600, Pavir.4KG331700, Pavir.4KG332100, Pavir.4KG333000, Pavir.4KG333300, Pavir.4KG333800, Pavir.4KG333900, Pavir.4KG334800, Pavir.4KG335100, Pavir.4KG335300, Pavir.4KG335500, Pavir.4KG335700, Pavir.4KG335900, Pavir.4KG336000, Pavir.4KG336400, Pavir.4KG338200,
Pavir.4KG338300, Pavir.4KG338400, Pavir.4KG339600, Pavir.4KG340100, Pavir.4KG340500, Pavir.4KG341400, Pavir.4KG342200, Pavir.4KG342600, Pavir.4KG343400, Pavir.4KG343500, Pavir.4KG343600, Pavir.4KG344100, Pavir.4KG344200, Pavir.4KG344500, Pavir.4KG344600, Pavir.4KG344700, Pavir.4KG344800, Pavir.4KG344900, Pavir.4KG345600, Pavir.4KG346100, Pavir.4KG346900, Pavir.4KG347100, Pavir.4KG347200, Pavir.4KG347300, Pavir.4KG348400,
Pavir.4KG349000, Pavir.4KG349100, Pavir.4KG349700, Pavir.4KG350000, Pavir.4KG350100, Pavir.4KG350500, Pavir.4KG351600, Pavir.4KG352700, Pavir.4KG354200, Pavir.4KG354800, Pavir.4KG355200, Pavir.4KG355400, Pavir.4KG356100, Pavir.4KG356400, Pavir.4KG357300, Pavir.4KG357400, Pavir.4KG357900, Pavir.4KG358100, Pavir.4KG358200, Pavir.4KG359000, Pavir.4KG359100, Pavir.4KG359400, Pavir.4KG360000, Pavir.4KG361500, Pavir.4KG361800,
Pavir.4KG361900, Pavir.4KG362300, Pavir.4KG362700, Pavir.4KG363000, Pavir.4KG363400, Pavir.4KG364000, Pavir.4KG364200, Pavir.4KG364600, Pavir.4KG365000, Pavir.4KG365100, Pavir.4KG365300, Pavir.4KG365600, Pavir.4KG366100, Pavir.4KG366700, Pavir.4KG366800, Pavir.4KG366900, Pavir.4KG367000, Pavir.4KG367600, Pavir.4KG369300, Pavir.4KG369400, Pavir.4KG369500, Pavir.4KG369900, Pavir.4KG370200, Pavir.4KG370300, Pavir.4KG370500,
Pavir.4KG371000, Pavir.4KG371700, Pavir.4KG372200, Pavir.4KG372300, Pavir.4KG372900, Pavir.4KG373600, Pavir.4KG374000, Pavir.4KG374300, Pavir.4KG374700, Pavir.4KG375100, Pavir.4KG375700, Pavir.4KG375800, Pavir.4KG376200, Pavir.4KG376400, Pavir.4KG377000, Pavir.4KG377300, Pavir.4KG379100, Pavir.4KG380200, Pavir.4KG380600, Pavir.4KG380700, Pavir.4KG380800, Pavir.4KG381000, Pavir.4KG381300, Pavir.4KG382200, Pavir.4KG382300,
Pavir.4KG383200, Pavir.4KG383300, Pavir.4KG383900, Pavir.4KG384000, Pavir.4KG384800, Pavir.4KG385000, Pavir.4KG385400, Pavir.4KG385600, Pavir.4KG385700, Pavir.4KG386300, Pavir.4KG386800, Pavir.4KG387100, Pavir.4KG387300, Pavir.4KG387400, Pavir.4KG387700, Pavir.4KG388000, Pavir.4KG389000, Pavir.4KG389100, Pavir.4KG389200, Pavir.4KG389400, Pavir.4KG389500, Pavir.4KG389700, Pavir.4KG389900, Pavir.4KG390100, Pavir.4KG390800,
Pavir.4KG390900, Pavir.4KG391000, Pavir.4KG391400, Pavir.4KG392100, Pavir.4KG392200, Pavir.4KG392400, Pavir.4KG393000, Pavir.4KG393600, Pavir.4KG393700, Pavir.4KG394200, Pavir.4KG395000, Pavir.4KG395600, Pavir.4KG395800, Pavir.4KG395900, Pavir.4KG396000, Pavir.4KG396300, Pavir.4KG396600, Pavir.4KG396700, Pavir.4KG396800, Pavir.4KG397000, Pavir.4KG397600, Pavir.4KG397700, Pavir.4KG397800, Pavir.4KG399300, Pavir.4KG400000,
Pavir.4KG402100, Pavir.4KG403500, Pavir.4KG404000, Pavir.4KG404500, Pavir.4KG404600, Pavir.4KG405300, Pavir.4KG405500, Pavir.4KG405900, Pavir.4KG406400, Pavir.4KG407000, Pavir.4KG407100, Pavir.4KG407200, Pavir.4KG407300, Pavir.4KG407700, Pavir.4KG408400, Pavir.4KG409000, Pavir.4KG409400, Pavir.4KG409500, Pavir.4KG410300, Pavir.4KG410400, Pavir.4KG411800, Pavir.4NG001100, Pavir.4NG001600, Pavir.4NG002200, Pavir.4NG002500,
Pavir.4NG003500, Pavir.4NG003600, Pavir.4NG004200, Pavir.4NG004800, Pavir.4NG005100, Pavir.4NG005200, Pavir.4NG005900, Pavir.4NG006100, Pavir.4NG007000, Pavir.4NG007800, Pavir.4NG009700, Pavir.4NG009900, Pavir.4NG010100, Pavir.4NG010200, Pavir.4NG013100, Pavir.4NG014500, Pavir.4NG015900, Pavir.4NG016900, Pavir.4NG017000, Pavir.4NG018000, Pavir.4NG018400, Pavir.4NG018500, Pavir.4NG018800, Pavir.4NG019000, Pavir.4NG019400,
Pavir.4NG020300, Pavir.4NG020400, Pavir.4NG020700, Pavir.4NG020800, Pavir.4NG020900, Pavir.4NG021400, Pavir.4NG022900, Pavir.4NG023000, Pavir.4NG023300, Pavir.4NG023400, Pavir.4NG023800, Pavir.4NG023900, Pavir.4NG024100, Pavir.4NG024200, Pavir.4NG026000, Pavir.4NG026200, Pavir.4NG027000, Pavir.4NG027300, Pavir.4NG027700, Pavir.4NG028100, Pavir.4NG028800, Pavir.4NG029700, Pavir.4NG030300, Pavir.4NG030400, Pavir.4NG031000,
Pavir.4NG031500, Pavir.4NG031600, Pavir.4NG032100, Pavir.4NG033600, Pavir.4NG034800, Pavir.4NG035300, Pavir.4NG035500, Pavir.4NG036100, Pavir.4NG036800, Pavir.4NG036900, Pavir.4NG037000, Pavir.4NG037200, Pavir.4NG037300, Pavir.4NG037600, Pavir.4NG037900, Pavir.4NG038300, Pavir.4NG038400, Pavir.4NG038500, Pavir.4NG038800, Pavir.4NG038900, Pavir.4NG039100, Pavir.4NG039200, Pavir.4NG041600, Pavir.4NG041700, Pavir.4NG041800,
Pavir.4NG042000, Pavir.4NG042400, Pavir.4NG042600, Pavir.4NG043000, Pavir.4NG043500, Pavir.4NG043700, Pavir.4NG043800, Pavir.4NG043900, Pavir.4NG044000, Pavir.4NG044200, Pavir.4NG044700, Pavir.4NG045400, Pavir.4NG045500, Pavir.4NG046700, Pavir.4NG046800, Pavir.4NG047000, Pavir.4NG047800, Pavir.4NG048000, Pavir.4NG048700, Pavir.4NG050100, Pavir.4NG050400, Pavir.4NG050500, Pavir.4NG052900, Pavir.4NG053000, Pavir.4NG053600,
Pavir.4NG055100, Pavir.4NG055400, Pavir.4NG056900, Pavir.4NG057000, Pavir.4NG057100, Pavir.4NG057400, Pavir.4NG058700, Pavir.4NG059700, Pavir.4NG059800, Pavir.4NG060000, Pavir.4NG060200, Pavir.4NG060500, Pavir.4NG062000, Pavir.4NG062100, Pavir.4NG062500, Pavir.4NG062600, Pavir.4NG063400, Pavir.4NG063600, Pavir.4NG063900, Pavir.4NG064000, Pavir.4NG064500, Pavir.4NG065100, Pavir.4NG065500, Pavir.4NG065700, Pavir.4NG066500,
Pavir.4NG066600, Pavir.4NG066800, Pavir.4NG066900, Pavir.4NG067000, Pavir.4NG067300, Pavir.4NG068100, Pavir.4NG068500, Pavir.4NG068700, Pavir.4NG069200, Pavir.4NG069600, Pavir.4NG069700, Pavir.4NG069900, Pavir.4NG070100, Pavir.4NG070800, Pavir.4NG072300, Pavir.4NG073200, Pavir.4NG073300, Pavir.4NG073500, Pavir.4NG073900, Pavir.4NG074100, Pavir.4NG074800, Pavir.4NG075300, Pavir.4NG075500, Pavir.4NG076100, Pavir.4NG076600,
Pavir.4NG076700, Pavir.4NG076800, Pavir.4NG077100, Pavir.4NG077600, Pavir.4NG077700, Pavir.4NG078000, Pavir.4NG078200, Pavir.4NG078600, Pavir.4NG078700, Pavir.4NG078800, Pavir.4NG078900, Pavir.4NG079000, Pavir.4NG079100, Pavir.4NG079200, Pavir.4NG079500, Pavir.4NG079700, Pavir.4NG079800, Pavir.4NG080200, Pavir.4NG081600, Pavir.4NG081700, Pavir.4NG083200, Pavir.4NG083400, Pavir.4NG086000, Pavir.4NG086200, Pavir.4NG086300,
Pavir.4NG086800, Pavir.4NG087800, Pavir.4NG087900, Pavir.4NG088600, Pavir.4NG089100, Pavir.4NG089200, Pavir.4NG090000, Pavir.4NG090100, Pavir.4NG090400, Pavir.4NG090800, Pavir.4NG093300, Pavir.4NG093400, Pavir.4NG094000, Pavir.4NG094400, Pavir.4NG094700, Pavir.4NG095300, Pavir.4NG095400, Pavir.4NG097700, Pavir.4NG097800, Pavir.4NG098600, Pavir.4NG098700, Pavir.4NG099200, Pavir.4NG099400, Pavir.4NG099900, Pavir.4NG100200,
Pavir.4NG100400, Pavir.4NG100600, Pavir.4NG102300, Pavir.4NG102500, Pavir.4NG103300, Pavir.4NG103500, Pavir.4NG104000, Pavir.4NG104100, Pavir.4NG104300, Pavir.4NG106500, Pavir.4NG108100, Pavir.4NG108600, Pavir.4NG108800, Pavir.4NG109900, Pavir.4NG110100, Pavir.4NG110300, Pavir.4NG110400, Pavir.4NG111200, Pavir.4NG111500, Pavir.4NG112100, Pavir.4NG112600, Pavir.4NG113700, Pavir.4NG113800, Pavir.4NG115800, Pavir.4NG116000,
Pavir.4NG116600, Pavir.4NG116800, Pavir.4NG116900, Pavir.4NG117200, Pavir.4NG118500, Pavir.4NG118600, Pavir.4NG120100, Pavir.4NG120400, Pavir.4NG121200, Pavir.4NG121400, Pavir.4NG121500, Pavir.4NG121900, Pavir.4NG123100, Pavir.4NG123900, Pavir.4NG124100, Pavir.4NG124700, Pavir.4NG124800, Pavir.4NG125000, Pavir.4NG126700, Pavir.4NG128000, Pavir.4NG128600, Pavir.4NG128900, Pavir.4NG129000, Pavir.4NG129100, Pavir.4NG129700,
Pavir.4NG131000, Pavir.4NG131400, Pavir.4NG131500, Pavir.4NG131800, Pavir.4NG131900, Pavir.4NG132000, Pavir.4NG132100, Pavir.4NG132500, Pavir.4NG132700, Pavir.4NG134700, Pavir.4NG134900, Pavir.4NG135100, Pavir.4NG135400, Pavir.4NG135500, Pavir.4NG136900, Pavir.4NG137200, Pavir.4NG137400, Pavir.4NG138500, Pavir.4NG138700, Pavir.4NG139400, Pavir.4NG139500, Pavir.4NG140000, Pavir.4NG140300, Pavir.4NG140400, Pavir.4NG140700,
Pavir.4NG140900, Pavir.4NG141000, Pavir.4NG141900, Pavir.4NG142800, Pavir.4NG143400, Pavir.4NG143800, Pavir.4NG144100, Pavir.4NG146000, Pavir.4NG146100, Pavir.4NG146700, Pavir.4NG147000, Pavir.4NG147700, Pavir.4NG147800, Pavir.4NG148500, Pavir.4NG148700, Pavir.4NG148900, Pavir.4NG149300, Pavir.4NG149400, Pavir.4NG150100, Pavir.4NG150500, Pavir.4NG150900, Pavir.4NG151700, Pavir.4NG151800, Pavir.4NG152200, Pavir.4NG152500,
Pavir.4NG152600, Pavir.4NG152700, Pavir.4NG152800, Pavir.4NG152900, Pavir.4NG153100, Pavir.4NG153500, Pavir.4NG153800, Pavir.4NG154700, Pavir.4NG155500, Pavir.4NG155900, Pavir.4NG156100, Pavir.4NG156300, Pavir.4NG156700, Pavir.4NG156900, Pavir.4NG157000, Pavir.4NG157500, Pavir.4NG157900, Pavir.4NG158200, Pavir.4NG158300, Pavir.4NG158700, Pavir.4NG159800, Pavir.4NG161600, Pavir.4NG161700, Pavir.4NG162000, Pavir.4NG163400,
Pavir.4NG163500, Pavir.4NG163600, Pavir.4NG163700, Pavir.4NG164000, Pavir.4NG164700, Pavir.4NG165100, Pavir.4NG165200, Pavir.4NG165400, Pavir.4NG165500, Pavir.4NG166100, Pavir.4NG166700, Pavir.4NG166900, Pavir.4NG167300, Pavir.4NG169200, Pavir.4NG169300, Pavir.4NG169400, Pavir.4NG170100, Pavir.4NG170800, Pavir.4NG171600, Pavir.4NG173900, Pavir.4NG175100, Pavir.4NG176700, Pavir.4NG177400, Pavir.4NG178800, Pavir.4NG179500,
Pavir.4NG180100, Pavir.4NG181000, Pavir.4NG181100, Pavir.4NG181200, Pavir.4NG181600, Pavir.4NG181700, Pavir.4NG181800, Pavir.4NG182000, Pavir.4NG183000, Pavir.4NG184000, Pavir.4NG184700, Pavir.4NG184900, Pavir.4NG185400, Pavir.4NG185600, Pavir.4NG186000, Pavir.4NG186200, Pavir.4NG187200, Pavir.4NG187300, Pavir.4NG187700, Pavir.4NG187800, Pavir.4NG187900, Pavir.4NG188900, Pavir.4NG189400, Pavir.4NG189900, Pavir.4NG190200

Regulon: Pavir.J497500 targets
